Pathway: Novobiocin biosynthesis - Methanothrix thermoacetophila
KEGG pathway mtp00401
Organism: Methanothrix thermoacetophila (Prokaryotes > Archaea > Methanobacteriota > Methanothrix)
The steps and any description are KEGG's general ones. This genome's genes are matched to them by orthology.
Class: Metabolism > Biosynthesis of other secondary metabolites

Reactions:
  L-Tyrosine <=> 3-(4-Hydroxyphenyl)pyruvate. L-Tyrosine + 2-Oxoglutarate <=> 3-(4-Hydroxyphenyl)pyruvate + L-Glutamate (R00734, EC 2.6.1.1, 2.6.1.9). Catalysed by aspartate aminotransferase: Mthe_0542, Mthe_1308; histidinol-phosphate aminotransferase: Mthe_0312, Mthe_1263.
  Prephenate => 3-(4-Hydroxyphenyl)pyruvate. Prephenate + NAD+ <=> 3-(4-Hydroxyphenyl)pyruvate + CO2 + NADH + H+ (R01728, EC 1.3.1.12). Catalysed by prephenate dehydrogenase: Mthe_1502.
